Thiamine metabolism in Hydrogenobaculum sp. Y04AAS1
Subsystem of KBase model GCF_000020785.1, a genome-scale metabolic model of Hydrogenobaculum sp. Y04AAS1. It holds 5 reactions and 4 genes.
The model file names no subsystems; reactions are grouped by the subsystem or pathway that their identifiers have in BiGG, VMH, KEGG or MetaCyc, so a group may be only a fragment of its pathway.

- ATP + Toxopyrimidine <=> ADP + H+ + 4-Amino-5-phosphomethyl-2-methylpyrimidine in the cytosol. ATP:4-amino-5-hydroxymethyl-2-methylpyrimidine 5-phosphotransferase (EC 2.7.1.49), encoded by HY04AAS1_RS01530.
- ATP + H+ + 4-Amino-5-phosphomethyl-2-methylpyrimidine <=> ADP + 4-Amino-2-methyl-5-diphosphomethylpyrimidine in the cytosol. ATP:4-amino-2-methyl-5-phosphomethylpyrimidine phosphotransferase (EC 2.7.4.7), encoded by HY04AAS1_RS01530.
- 4-Methyl-5--2-phosphoethyl-thiazole + 4-Amino-2-methyl-5-diphosphomethylpyrimidine <=> PPi + Thiamine phosphate in the cytosol. 2-methyl-4-amino-5-hydroxymethylpyrimidine-diphosphate:4-methyl-5-(2-phosphoethyl)-thiazole 2-methyl-4-aminopyridine-5-methenyltransferase (EC 2.5.1.3), encoded by HY04AAS1_RS07910.
- ATP + H+ + Thiamine phosphate <=> ADP + TPP in the cytosol. ATP:thiamin-phosphate phosphotransferase (EC 2.7.4.16), encoded by HY04AAS1_RS02410.
- Pyruvate + H+ + Glyceraldehyde3-phosphate => CO2 + 1-deoxy-D-xylulose5-phosphate in the cytosol. 1-Deoxy-D-xylulose-5-phosphate pyruvate-lyase (carboxylating) (EC 2.2.1.7), encoded by HY04AAS1_RS05365.